Organism: Citrus clementina
Source: MapMan bin assignment (PLAZA 5.0)

Genes assigned to this bin (1):
- LOC18052036 (vacuolar protein-sorting-associated protein 11 homolog)

MapMan bin: Vesicle trafficking > post-Golgi trafficking > vesicle tethering > HOPS/CORVET tethering complexes > component VPS11
Identifier: 22.3.4.9.1
Parent bin: Vesicle trafficking > post-Golgi trafficking > vesicle tethering > HOPS/CORVET tethering complexes
